Pathway: Phenylalanine metabolism - Rhizobium indigoferae
KEGG pathway rif00360
Organism: Rhizobium indigoferae (Prokaryotes > Bacteria > Alphaproteobacteria > Rhizobium)
Genes are placed on KEGG's reference pathway by orthology. The organism may not use every step.
Only part of this genome's gene assignments is listed here.
Class: Metabolism > Amino acid metabolism

Reactions:
- trans-Cinnamate => cis-3-(3-Carboxyethenyl)-3,5-cyclohexadiene-1,2-diol. trans-Cinnamate + Oxygen + NADH + H+ <=> cis-3-(3-Carboxyethenyl)-3,5-cyclohexadiene-1,2-diol + NAD+ (R06783, EC 1.14.12.19). Catalysed by 3-phenylpropionate/trans-cinnamate dioxygenase ferredoxin reductase component: U5G49_001168.
- 5-Carboxy-2-pentenoyl-CoA => (3S)-3-Hydroxyadipyl-CoA. 5-Carboxy-2-pentenoyl-CoA + H2O <=> (3S)-3-Hydroxyadipyl-CoA (R06942, EC 4.2.1.17). Catalysed by enoyl-CoA hydratase: U5G49_004768.
- (3S)-3-Hydroxyadipyl-CoA => 3-Oxoadipyl-CoA. (3S)-3-Hydroxyadipyl-CoA + NAD+ <=> 3-Oxoadipyl-CoA + NADH + H+ (R06941, EC 1.1.1.157). Catalysed by 3-hydroxybutyryl-CoA dehydrogenase: U5G49_003976.
- Phenylpropanoate => cis-3-(Carboxy-ethyl)-3,5-cyclo-hexadiene-1,2-diol. Phenylpropanoate + Oxygen + NADH + H+ <=> cis-3-(Carboxy-ethyl)-3,5-cyclo-hexadiene-1,2-diol + NAD+ (R06782, EC 1.14.12.19). Catalysed by 3-phenylpropionate/trans-cinnamate dioxygenase ferredoxin reductase component: U5G49_001168.
- Phenylpyruvate <=> L-Phenylalanine. L-Phenylalanine + 2-Oxoglutarate <=> Phenylpyruvate + L-Glutamate (R00694, EC 2.6.1.1, 2.6.1.9). Catalysed by aspartate aminotransferase: U5G49_003106, U5G49_007317; histidinol-phosphate aminotransferase: U5G49_001149, hisC (U5G49_003993).
- D-Phenylalanine => Phenylpyruvate. D-Phenylalanine + H2O + Quinone <=> Phenylpyruvate + Ammonia + Hydroquinone (R01374, EC 1.4.5.1). Catalysed by D-amino-acid dehydrogenase: U5G49_002449.
- Phenylpyruvate => 2-Hydroxyphenylacetate. Phenylpyruvate + Oxygen <=> 2-Hydroxyphenylacetate + CO2 (R01372, EC 1.13.11.27). Catalysed by 4-hydroxyphenylpyruvate dioxygenase: hppD (U5G49_001552).
- D-Phenylalanine <=> Phenylpyruvate. D-Phenylalanine + 2-Oxoglutarate <=> Phenylpyruvate + D-Glutamate (R01582, EC 2.6.1.21). Catalysed by D-alanine transaminase: U5G49_001839.
- L-Phenylalanine => N-Acetyl-L-phenylalanine. Acetyl-CoA + L-Phenylalanine <=> CoA + N-Acetyl-L-phenylalanine (R00693, EC 2.3.1.53). Catalysed by L-phenylalanine/L-methionine N-acetyltransferase: U5G49_002938.
- L-Phenylalanine => 2-Phenylacetamide. L-Phenylalanine + Oxygen <=> 2-Phenylacetamide + CO2 (R00698, EC 1.11.1.21). Catalysed by catalase-peroxidase: katG (U5G49_005437).
- Phenethylamine <=> Phenylacetaldehyde. Phenethylamine + Oxygen + H2O <=> Phenylacetaldehyde + Ammonia + Hydrogen peroxide (R02613, EC 1.4.3.21). Catalysed by primary-amine oxidase: U5G49_002595.
- L-Phenylalanine => L-Tyrosine. Tetrahydrobiopterin + L-Phenylalanine + Oxygen <=> Dihydrobiopterin + L-Tyrosine + H2O (R01795, EC 1.14.16.1). Catalysed by phenylalanine-4-hydroxylase: U5G49_001549.
